D-Glutamine and D-glutamate metabolism in Methanosalsum zhilinae DSM 4017
Subsystem of KBase model GCF_000217995.1, a genome-scale metabolic model of Methanosalsum zhilinae DSM 4017. It holds 3 reactions.
The model file names no subsystems; reactions are grouped by the subsystem or pathway that their identifiers have in BiGG, VMH, KEGG or MetaCyc, so a group may be only a fragment of its pathway.

reaction | equation | compartment | EC | gene rule | PMID
UDP-N-acetylmuramate:L-alanine ligase (ADP-forming) | ATP + L-Alanine + UDP-MurNAc -> ADP + Phosphate + H+ + UDP-N-acetylmuramoyl-L-alanine | cytosol | 6.3.2.8 | - | -
UDP-N-acetylmuramoyl-L-alanine:D-glutamate ligase(ADP-forming) | ATP + D-Glutamate + UDP-N-acetylmuramoyl-L-alanine -> ADP + Phosphate + H+ + UDP-N-acetylmuramoyl-L-alanyl-D-glutamate | cytosol | 6.3.2.9 | - | -
glutamate racemase | L-Glutamate -> D-Glutamate | cytosol | 5.1.1.3 | - | -